# Phenylalanine metabolism - Acinetobacter bouvetii
KEGG pathway abou00360
Organism: Acinetobacter bouvetii (Prokaryotes > Bacteria > other Gammaproteobacteria > Acinetobacter)
Derived from the reference map by orthology, which does not show that the pathway is active here.
Class: Metabolism > Amino acid metabolism

[Trans-cinnamate degradation, trans-cinnamate => acetyl-CoA (module M00545, complete in this genome)]
1. trans-Cinnamate => cis-3-(3-Carboxyethenyl)-3,5-cyclohexadiene-1,2-diol. trans-Cinnamate + Oxygen + NADH + H+ <=> cis-3-(3-Carboxyethenyl)-3,5-cyclohexadiene-1,2-diol + NAD+ (R06783, EC 1.14.12.19). Catalysed by 3-phenylpropionate/trans-cinnamate dioxygenase ferredoxin reductase component: ACBO_15450, hcaD (ACBO_27640); 3-phenylpropionate/trans-cinnamate dioxygenase subunit alpha: hcaE (ACBO_27690); 3-phenylpropionate/trans-cinnamate dioxygenase subunit beta: hcaF (ACBO_27680); 3-phenylpropionate/trans-cinnamate dioxygenase ferredoxin component: ACBO_10220, hcaC (ACBO_27670).
2. cis-3-(3-Carboxyethenyl)-3,5-cyclohexadiene-1,2-diol => trans-2,3-Dihydroxycinnamate. cis-3-(3-Carboxyethenyl)-3,5-cyclohexadiene-1,2-diol + NAD+ <=> trans-2,3-Dihydroxycinnamate + NADH + H+ (R06785, EC 1.3.1.87). Catalysed by 2,3-dihydroxy-2,3-dihydrophenylpropionate dehydrogenase: hcaB (ACBO_27660).
3. From the substrate of step 1: trans-Cinnamate => trans-3-Hydroxycinnamate. Reaction R06781. No gene is listed for this step.
4. trans-3-Hydroxycinnamate => trans-2,3-Dihydroxycinnamate. trans-3-Hydroxycinnamate + Oxygen + NADH + H+ <=> trans-2,3-Dihydroxycinnamate + H2O + NAD+ (R06787, EC 1.14.13.127). Catalysed by 3-(3-hydroxy-phenyl)propionate hydroxylase: ACBO_09600, mhpA (ACBO_23770).
5. trans-2,3-Dihydroxycinnamate => 2-Hydroxy-6-ketononatrienedioate. trans-2,3-Dihydroxycinnamate + Oxygen <=> 2-Hydroxy-6-ketononatrienedioate (R06788, EC 1.13.11.16). Catalysed by 2,3-dihydroxyphenylpropionate 1,2-dioxygenase: mhpB (ACBO_27650).
6. 2-Hydroxy-6-ketononatrienedioate => 2-Hydroxy-2,4-pentadienoate. 2-Hydroxy-6-ketononatrienedioate + H2O <=> 2-Hydroxy-2,4-pentadienoate + Fumarate (R06789, EC 3.7.1.14). Catalysed by 2-hydroxy-6-oxonona-2,4-dienedioate hydrolase: ACBO_15420.
7. 2-Hydroxy-2,4-pentadienoate => 4-Hydroxy-2-oxopentanoate. 2-Hydroxy-2,4-pentadienoate + H2O <=> 4-Hydroxy-2-oxopentanoate (R02601, EC 4.2.1.80). Catalysed by 2-keto-4-pentenoate hydratase: mhpD_1 (ACBO_15570), mhpD_2 (ACBO_27760).
8. 4-Hydroxy-2-oxopentanoate => Acetaldehyde. Acetaldehyde + Pyruvate <=> 4-Hydroxy-2-oxopentanoate (R00750, EC 4.1.3.39). Catalysed by 4-hydroxy 2-oxovalerate aldolase: mhpE_1 (ACBO_15590).
9. Acetaldehyde <=> Acetyl-CoA. Acetaldehyde + CoA + NAD+ <=> Acetyl-CoA + NADH + H+ (R00228, EC 1.2.1.10). Catalysed by acetaldehyde dehydrogenase: mhpF (ACBO_15580).

[Further reactions]
- 3-(2,3-Dihydroxyphenyl)propanoate => 2-Hydroxy-6-oxonona-2,4-diene-1,9-dioate. 3-(2,3-Dihydroxyphenyl)propanoate + Oxygen <=> 2-Hydroxy-6-oxonona-2,4-diene-1,9-dioate (R04376, EC 1.13.11.16). Catalysed by 2,3-dihydroxyphenylpropionate 1,2-dioxygenase: mhpB.
- 2-Hydroxy-6-oxonona-2,4-diene-1,9-dioate => Succinate + 2-Hydroxy-2,4-pentadienoate. 2-Hydroxy-2,4-pentadienoate + Succinate <=> 2-Hydroxy-6-oxonona-2,4-diene-1,9-dioate + H2O (R02603, EC 3.7.1.14). Catalysed by 2-hydroxy-6-oxonona-2,4-dienedioate hydrolase: ACBO_15420.
- 3-(3-Hydroxyphenyl)propanoic acid => 3-(2,3-Dihydroxyphenyl)propanoate. 3-(3-Hydroxyphenyl)propanoic acid + Oxygen + NADH + H+ <=> 3-(2,3-Dihydroxyphenyl)propanoate + H2O + NAD+ (R06786, EC 1.14.13.127). Catalysed by 3-(3-hydroxy-phenyl)propionate hydroxylase: ACBO_09600, mhpA.
- Phenylpropanoate => cis-3-(Carboxy-ethyl)-3,5-cyclo-hexadiene-1,2-diol. Phenylpropanoate + Oxygen + NADH + H+ <=> cis-3-(Carboxy-ethyl)-3,5-cyclo-hexadiene-1,2-diol + NAD+ (R06782, EC 1.14.12.19). Catalysed by 3-phenylpropionate/trans-cinnamate dioxygenase ferredoxin reductase component: ACBO_15450, hcaD; 3-phenylpropionate/trans-cinnamate dioxygenase subunit alpha: hcaE; 3-phenylpropionate/trans-cinnamate dioxygenase subunit beta: hcaF; 3-phenylpropionate/trans-cinnamate dioxygenase ferredoxin component: ACBO_10220, hcaC.
- cis-3-(Carboxy-ethyl)-3,5-cyclo-hexadiene-1,2-diol => 3-(2,3-Dihydroxyphenyl)propanoate. cis-3-(Carboxy-ethyl)-3,5-cyclo-hexadiene-1,2-diol + NAD+ <=> 3-(2,3-Dihydroxyphenyl)propanoate + NADH + H+ (R06784, EC 1.3.1.87). Catalysed by 2,3-dihydroxy-2,3-dihydrophenylpropionate dehydrogenase: hcaB.
- Phenylpyruvate <=> L-Phenylalanine. L-Phenylalanine + 2-Oxoglutarate <=> Phenylpyruvate + L-Glutamate (R00694, EC 2.6.1.1, 2.6.1.57, 2.6.1.9). Catalysed by aspartate aminotransferase: aspC (ACBO_09680); histidinol-phosphate aminotransferase: hisC (ACBO_06360), hisC2 (ACBO_10850); aromatic-amino-acid transaminase: tyrB (ACBO_07720).
- D-Phenylalanine => Phenylpyruvate. D-Phenylalanine + H2O + Quinone <=> Phenylpyruvate + Ammonia + Hydroquinone (R01374, EC 1.4.5.1). Catalysed by D-amino-acid dehydrogenase: dadA (ACBO_07090), dadA3 (ACBO_17550).
- Phenylpyruvate => 2-Hydroxyphenylacetate. Phenylpyruvate + Oxygen <=> 2-Hydroxyphenylacetate + CO2 (R01372, EC 1.13.11.27). Catalysed by 4-hydroxyphenylpyruvate dioxygenase: hpd (ACBO_07740).
- 2-Phenylacetamide => Phenylacetic acid. 2-Phenylacetamide + H2O <=> Phenylacetic acid + Ammonia (R02540, EC 3.5.1.4). Catalysed by amidase: ACBO_15300, gatAX (ACBO_21530).
- L-Phenylalanine => 2-Phenylacetamide. L-Phenylalanine + Oxygen <=> 2-Phenylacetamide + CO2 (R00698, EC 1.11.1.21). Catalysed by catalase-peroxidase: katG1 (ACBO_27570).
- Phenethylamine <=> Phenylacetaldehyde. Phenethylamine + Oxygen + H2O <=> Phenylacetaldehyde + Ammonia + Hydrogen peroxide (R02613, EC 1.4.3.21). Catalysed by primary-amine oxidase: tynA (ACBO_09500).

[Modules complete in this genome]
- Trans-cinnamate degradation, trans-cinnamate => acetyl-CoA (M00545)
